Organism: Vibrio albus. Proteins placed by automatic annotation (unreviewed entries).

Sub-pathway: L-tryptophan from chorismate
Step 1 of 5: anthranilate synthase (EC 4.1.3.27). Genes: DI392_07635 (A0A2U3BB94)
  chorismate + L-glutamine = anthranilate + pyruvate + L-glutamate + H(+) [RHEA:21732]
Step 2 of 5: anthranilate phosphoribosyltransferase (EC 2.4.2.18). Genes: trpD (DI392_07625, A0A2U3BB93)
  N-(5-phospho-beta-D-ribosyl)anthranilate + diphosphate = 5-phospho-alpha-D-ribose 1-diphosphate + anthranilate [RHEA:11768]
Step 4 of 5: indole-3-glycerol-phosphate synthase (EC 4.1.1.48); phosphoribosylanthranilate isomerase (EC 5.3.1.24). Genes: trpC (DI392_07620, A0A2U3BB92)
  1-(2-carboxyphenylamino)-1-deoxy-D-ribulose 5-phosphate + H(+) = (1S,2R)-1-C-(indol-3-yl)glycerol 3-phosphate + CO2 + H2O [RHEA:23476]
  N-(5-phospho-beta-D-ribosyl)anthranilate = 1-(2-carboxyphenylamino)-1-deoxy-D-ribulose 5-phosphate [RHEA:21540]
Step 5 of 5: tryptophan synthase (EC 4.2.1.20). Genes: trpA (DI392_07610, A0A2U3BB84), trpB (DI392_07615, A0A2U3BB97)
  (1S,2R)-1-C-(indol-3-yl)glycerol 3-phosphate + L-serine = D-glyceraldehyde 3-phosphate + L-tryptophan + H2O [RHEA:10532]

Pathway: L-tryptophan biosynthesis (amino-acid biosynthesis) in Vibrio albus.
